MapMan bin: Protein modification > phosphorylation > protein dual-specifity phosphatase families > MAP-kinase phosphatase
Species: Asparagus officinalis
Database: MapMan bin assignment (PLAZA 5.0)
Identifier: 18.4.27.1
Parent bin: Protein modification > phosphorylation > protein dual-specifity phosphatase families

Genes assigned to this bin (5):
- evm.TU.AsparagusV1_02.2149.V1.1
- evm.TU.AsparagusV1_07.1430.V1.1
- evm.TU.AsparagusV1_07.299.V1.1
- evm.TU.AsparagusV1_08.3050.V1.1
- evm.TU.AsparagusV1_09.829.V1.1
